Protoporphyrin-IX biosynthesis in Vibrio anguillarum

Class: Porphyrin-containing compound metabolism. Proteins placed by automatic annotation (unreviewed entries).

Sub-pathway: 5-aminolevulinate from L-glutamyl-tRNA(Glu)
Step 1 of 2: glutamyl-tRNA reductase (EC 1.2.1.70). Genes: hemA (DYL72_03560, A0A1Q1K1T0)
  (S)-4-amino-5-oxopentanoate + tRNA(Glu) + NADP(+) = L-glutamyl-tRNA(Glu) + NADPH + H(+) [RHEA:12344]
Step 2 of 2: glutamate-1-semialdehyde 2,1-aminomutase (EC 5.4.3.8). Genes: hemL (DYL72_10670, A0A289GG06)
  (S)-4-amino-5-oxopentanoate = 5-aminolevulinate [RHEA:14265]

Sub-pathway: coproporphyrinogen-III from 5-aminolevulinate
Step 1 of 4: porphobilinogen synthase (EC 4.2.1.24). Genes: hemB (DYL72_07150, A0A289GFR6)
  2 5-aminolevulinate = porphobilinogen + 2 H2O + H(+) [RHEA:24064]
Step 2 of 4: hydroxymethylbilane synthase (EC 2.5.1.61). Genes: hemC (DYL72_07940, A0A1Q1GA09)
  4 porphobilinogen + H2O = hydroxymethylbilane + 4 NH4(+) [RHEA:13185]
Step 3 of 4: uroporphyrinogen-III synthase (EC 4.2.1.75). Genes: DYL72_07935 (A0A1Q1J457)
  hydroxymethylbilane = uroporphyrinogen III + H2O [RHEA:18965]
Step 4 of 4: uroporphyrinogen decarboxylase (EC 4.1.1.37). Genes: hemE (DYL72_08985, A0A1Q2BZX7)
  uroporphyrinogen III + 4 H(+) = coproporphyrinogen III + 4 CO2 [RHEA:19865]

Sub-pathway: protoporphyrinogen-IX from coproporphyrinogen-III (AdoMet route)
Step 1 of 1: coproporphyrinogen dehydrogenase (EC 1.3.98.3). Genes: hemN (DYL72_07115, A0A3M7LLB8)
  coproporphyrinogen III + 2 S-adenosyl-L-methionine = protoporphyrinogen IX + 2 5'-deoxyadenosine + 2 L-methionine + 2 CO2 [RHEA:15425]

Sub-pathway: protoporphyrinogen-IX from coproporphyrinogen-III (O2 route)
Step 1 of 1: coproporphyrinogen oxidase (EC 1.3.3.3). Genes: hemF (DYL72_07875, A0A191W0K3)
  coproporphyrinogen III + O2 + 2 H(+) = protoporphyrinogen IX + 2 CO2 + 2 H2O [RHEA:18257]

Sub-pathway: protoporphyrin-IX from protoporphyrinogen-IX
Step 1 of 1: protoporphyrinogen IX dehydrogenase (quinone) (EC 1.3.5.3). Genes: hemG (DYL72_07560, A0A191W7E8)
  protoporphyrinogen IX + 3 a quinone = protoporphyrin IX + 3 a quinol [RHEA:65032]
  protoporphyrinogen IX + 3 a menaquinone = protoporphyrin IX + 3 a menaquinol [RHEA:27409]
  protoporphyrinogen IX + 3 a ubiquinone = protoporphyrin IX + 3 a ubiquinol [RHEA:63936]
